Amino acid metabolism > biosynthesis > shikimate family > phenylalanine and tyrosine > chorismate mutase
Selaginella moellendorffii, MapMan bin assignment (PLAZA 5.0)

Identifier: 4.1.5.2.1
Parent bin: Amino acid metabolism > biosynthesis > shikimate family > phenylalanine and tyrosine

Genes assigned to this bin (1):
- SMO364G0791
